FAD biosynthesis in Deinococcus yavapaiensis KR-236

Class: Cofactor biosynthesis. Proteins placed by automatic annotation (unreviewed entries).

Sub-pathway: FAD from FMN
Step 1 of 1: FAD synthase (EC 2.7.7.2); riboflavin kinase (EC 2.7.1.26). Genes: DES52_10197 (A0A318SCG5)
  FMN + ATP + H(+) = FAD + diphosphate [RHEA:17237]
  riboflavin + ATP = FMN + ADP + H(+) [RHEA:14357]
